L-threonine degradation via oxydo-reductase pathway in Paeniglutamicibacter gangotriensis Lz1y

Class: Amino-acid degradation. Proteins placed by automatic annotation (unreviewed entries).

Sub-pathway: glycine from L-threonine
Step 2 of 2: glycine C-acetyltransferase (EC 2.3.1.29). Genes: kbl (ADIAG_01315, M7MSF2)
  glycine + acetyl-CoA = (2S)-2-amino-3-oxobutanoate + CoA [RHEA:20736]
